Vesicle trafficking > post-Golgi trafficking > target membrane fusion
Ananas comosus, MapMan bin assignment (PLAZA 5.0)

Identifier: 22.3.5
Parent bin: Vesicle trafficking > post-Golgi trafficking
Child terms with annotated genes: Vesicle trafficking > post-Golgi trafficking > target membrane fusion > membrane fusion complexes (64); Vesicle trafficking > post-Golgi trafficking > target membrane fusion > regulation (8)

Vesicle trafficking > post-Golgi trafficking > target membrane fusion > membrane fusion complexes (64):
Aco000655 Aco000711 Aco003812 Aco004190 Aco004793 Aco004862 Aco005962 Aco007272 Aco009072 Aco009382 Aco009642 Aco011269 Aco014333 Aco016005 Aco016227 Aco016367 Aco017177 Aco017234 Aco020114 Aco020141 Aco020366 Aco020382 Aco020546 Aco022119 Aco022977
Aco023100 Aco025290 Aco025889 Aco026241 Aco027704 LOC109705538 LOC109708293 LOC109708325 LOC109708842 LOC109709340 LOC109709435 LOC109709942 LOC109710368 LOC109710677 LOC109711499 LOC109712493 LOC109712635 LOC109713508 LOC109713584 LOC109713688 LOC109715908 LOC109717096 LOC109719477 LOC109719756 LOC109721606
LOC109721766 LOC109722479 LOC109722482 LOC109723183 LOC109723604 LOC109723641 LOC109724005 LOC109724676 LOC109725656 LOC109725941 LOC109727234 LOC109727331 LOC109727640 LOC109728907

Vesicle trafficking > post-Golgi trafficking > target membrane fusion > regulation (8):
LOC109726217, Aco006822, Aco022778, Aco001564, Aco000552, Aco008202, Aco006005, Aco011941
